# Polyketide sugar unit biosynthesis - Nostoc sphaeroides
KEGG pathway nsh00523
Organism: Nostoc sphaeroides (Prokaryotes > Bacteria > Cyanobacteriota > Nostoc)
Genes are placed on KEGG's reference pathway by orthology. The organism may not use every step.
Class: Metabolism > Metabolism of terpenoids and polyketides

## dTDP-L-Rha biosynthesis, Glc-1P => dTDP-L-Rha (module M00793, complete in this genome)
(1) D-Glucose 1-phosphate => dTDP-glucose. dTTP + D-Glucose 1-phosphate <=> Diphosphate + dTDP-glucose (R02328, EC 2.7.7.24). Catalysed by glucose-1-phosphate thymidylyltransferase: GXM_02807.
(2) dTDP-glucose => dTDP-4-oxo-6-deoxy-D-glucose. dTDP-glucose <=> dTDP-4-oxo-6-deoxy-D-glucose + H2O (R06513, EC 4.2.1.46). Catalysed by dTDP-glucose 4,6-dehydratase: GXM_05002.
(3) dTDP-4-oxo-6-deoxy-D-glucose <=> dTDP-4-dehydro-beta-L-rhamnose (R06514, EC 5.1.3.13). Catalysed by dTDP-4-dehydrorhamnose 3,5-epimerase: GXM_02806, GXM_05300.
(4) dTDP-4-dehydro-beta-L-rhamnose => dTDP-L-rhamnose. dTDP-L-rhamnose + NADP+ <=> dTDP-4-dehydro-beta-L-rhamnose + NADPH + H+ (R02777, EC 1.1.1.133). Catalysed by dTDP-4-dehydrorhamnose reductase: GXM_02805, GXM_06635, GXM_06339.

## Compounds on the reference map, across all species
D-Glucose 1-phosphate; dTDP-4-dehydro-beta-L-rhamnose; dTDP-glucose; dTDP-6-deoxy-beta-L-talose; dTDP-L-rhamnose; dTDP-4-amino-4,6-dideoxy-D-glucose; dTDP-D-glucuronate; dTDP-3,4-dioxo-2,6-dideoxy-D-glucose; dTDP-D-fucose; dTDP-4-dimethylamino-4,6-dideoxy-5-C-methyl-D-allose; dTDP-4-oxo-5-C-methyl-L-rhamnose; dTDP-4-amino-4,6-dideoxy-5-C-methyl-D-allose; dTDP-4-oxo-6-deoxy-D-glucose; dTDP-3-oxo-6-deoxy-D-glucose; dTDP-3-oxo-4,6-dideoxy-D-glucose; dTDP-3-amino-3,4,6-trideoxy-D-glucose; dTDP-D-desosamine; dTDP-6-deoxy-D-allose; dTDP-3-methyl-4-oxo-2,6-dideoxy-L-allose; dTDP-L-mycarose; Maltol; dTDP-L-megosamine; dTDP-L-olivose; dTDP-L-oleandrose; dTDP-4-oxo-2,6-dideoxy-D-glucose; dTDP-3-amino-3,6-dideoxy-D-glucose; dTDP-4-oxo-6-deoxy-D-allose; dTDP-4-oxo-2,6-dideoxy-L-mannose; dTDP-4-oxo-2,6-dideoxy-D-allose; dTDP-D-mycaminose; dTDP-3-amino-2,3,6-trideoxy-4-keto-D-glucose; dTDP-5-dimethyl-L-lyxose; dTDP-3-oxo-2,6-dideoxy-D-glucose; dTDP-2,6-dideoxy-D-kanosamine; dTDP-D-angolosamine; dTDP-4-oxo-2,3,6-trideoxy-D-glucose; dTDP-4-amino-2,3,4,6-tetradeoxy-D-glucose; dTDP-D-forosamine; dTDP-3-methyl-4-oxo-2,6-dideoxy-D-glucose; dTDP-3-amino-3,6-dideoxy-alpha-D-galactopyranose; dTDP-3-dimethylamino-3,6-dideoxy-alpha-D-galactopyranose; dTDP-3-dehydro-6-deoxy-alpha-D-galactopyranose; dTDP-3-acetamido-3,6-dideoxy-alpha-D-galactopyranose; dTDP-alpha-D-fucofuranose; dTDP-3-O-methyl-4-oxo-2,6-dideoxy-L-mannose; dTDP-3-N,N-dimethylamino-2,3,6-trideoxy-4-keto-D-glucose; dTDP-3-N,N-dimethylamino-4-oxo-2,3,6-trideoxy-L-allose; dTDP-4-hydroxyamino-4,6-dideoxy-alpha-D-glucose; dTDP-4-deoxy-4-thio-alpha-D-digitoxose; dTDP-3-O-methyl-beta-L-rhamnose; dTDP-4-oxo-alpha-D-xylose; dTDP-4-oxo-2-deoxy-alpha-D-pentos-2-ene; dTDP-4-oxo-2-deoxy-beta-L-xylose; dTDP-4-amino-2,4-dideoxy-beta-L-xylose; dTDP-4-methylamino-2,4-dideoxy-beta-L-xylose; dTDP-4-ethylamino-3-O-methyl-2,4-dideoxy-L-threo-pentopyranose; dTDP-3-methyl-4-oxo-alpha-D-ribopyranose; dTDP-madurosamine

## Modules complete in this genome
* dTDP-L-Rha biosynthesis, Glc-1P => dTDP-L-Rha (M00793)

## Related pathways
* Novobiocin biosynthesis; Amino sugar and nucleotide sugar metabolism; Streptomycin biosynthesis
